Sulfur metabolism - Camelus dromedarius (Arabian camel)
KEGG pathway cdk00920
Organism: Camelus dromedarius (Arabian camel) (Eukaryotes > Animals > Mammals > Artiodactyla)
Projected from a reference pathway through KEGG orthologs, so not all of it need apply to this organism.
Class: Metabolism > Energy metabolism

Reactions
Sulfate <=> Adenylyl sulfate. ATP + Sulfate <=> Diphosphate + Adenylyl sulfate (R00529, EC 2.7.7.4). Catalysed by 3'-phosphoadenosine 5'-phosphosulfate synthase: PAPSS2 (105088960), PAPSS1 (105105284).
Adenylyl sulfate => 3'-Phosphoadenylyl sulfate. ATP + Adenylyl sulfate <=> ADP + 3'-Phosphoadenylyl sulfate (R00509, EC 2.7.1.25). Catalysed by 3'-phosphoadenosine 5'-phosphosulfate synthase: PAPSS2, PAPSS1.
3'-Phosphoadenylyl sulfate => Adenylyl sulfate. 3'-Phosphoadenylyl sulfate + H2O <=> Adenylyl sulfate + Orthophosphate (R00508, EC 3.1.3.7). Catalysed by 3'(2'), 5'-bisphosphate nucleotidase: BPNT1 (105100052); Golgi-resident PAP phosphatase: BPNT2 (105100438).
Sulfite => Sulfate. Sulfite + Oxygen + H2O <=> Sulfate + Hydrogen peroxide (R00533, EC 1.8.3.1). Catalysed by sulfite oxidase: SUOX (105086383).
Hydrogen sulfide => S-Sulfanylglutathione. Hydrogen sulfide + Glutathione + Quinone <=> S-Sulfanylglutathione + Hydroquinone (R11929, EC 1.8.5.8). Catalysed by eukaryotic sulfide quinone oxidoreductase: SQOR (105104934).
S-Sulfanylglutathione => Sulfite. S-Sulfanylglutathione + Oxygen + H2O <=> Glutathione + Sulfite (R08678, EC 1.13.11.18). Catalysed by sulfur dioxygenase: ETHE1 (105090237).
Methanethiol => Hydrogen sulfide. Methanethiol + Oxygen + H2O <=> Hydrogen sulfide + Formaldehyde + Hydrogen peroxide (R01851, EC 1.8.3.4). Catalysed by methanethiol oxidase: SELENBP1 (105103217).
Thiosulfate => Sulfite. Thiosulfate + Cyanide ion <=> Sulfite + Thiocyanate (R01931, EC 2.8.1.1). Catalysed by thiosulfate/3-mercaptopyruvate sulfurtransferase: TST (105101574), MPST (105101575).
